L-phenylalanine biosynthesis in Nocardia mangyaensis

Class: Amino-acid biosynthesis. Proteins placed by automatic annotation (unreviewed entries).

Sub-pathway: phenylpyruvate from prephenate
Step 1 of 1: prephenate dehydratase (EC 4.2.1.51). Genes: pheA (BOX37_00485, A0A1J0VL23)
  prephenate + H(+) = 3-phenylpyruvate + CO2 + H2O [RHEA:21648]
